# Cell division > plastid division > plastidic peptidoglycan system > UDP-N-acetylmuramic acid pentapeptide formation > enzyme MurC

Organism: Marchantia polymorpha
Source: MapMan bin assignment (MapMan store resource 538)

Genes assigned to this bin (1):
- mapoly0106s0042

Identifier: 13.5.5.2.1
Parent bin: Cell division > plastid division > plastidic peptidoglycan system > UDP-N-acetylmuramic acid pentapeptide formation
